Butanoate metabolism in Mycoplasma feriruminatoris G5847
Subsystem of EMBL GEMs Mycoplasma feriruminatoris G5847, a genome-scale metabolic model of Mycoplasma feriruminatoris G5847. It holds 3 reactions and 1 gene.
The model file names no subsystems; reactions are grouped by the subsystem or pathway that their identifiers have in BiGG, VMH, KEGG or MetaCyc, so a group may be only a fragment of its pathway.

1. Butyrate kinase (BUTKr), EC 2.7.2.7
   ATP + Butyrate (n-C4:0) -> ADP + Butanoyl phosphate  (cytosol)

2. Phosphate butyryltransferase (PBUTT), EC 2.3.1.19
   Butanoyl-CoA + Phosphate <-> Coenzyme A + Butanoyl phosphate  (cytosol)
   Genes: WP_008363680.1

3. HCO3 equilibration reaction (HCO3E), EC 4.2.1.1
   CO2 + H2O <-> H+ + Bicarbonate  (cytosol)
   Genes: none (spontaneous)